Organism: Panicum hallii
Source: MapMan bin assignment (PLAZA 5.0)

Genes assigned to this bin (1):
- Pahal.7G244700

MapMan bin: Cytoskeleton organisation > actin and tubulin folding > CCT chaperonin folding complex > subunit alpha (CCT1)
Identifier: 20.3.1.1
Parent bin: Cytoskeleton organisation > actin and tubulin folding > CCT chaperonin folding complex
